Regulon: Gorai.011G168400 targets
Species: Gossypium raimondii
Database: PlantRegMap
Method: promoter scan with the factor's binding motif, no further support

Genes with the motif in their promoter (470):
Gorai.007G006400 Gorai.007G139600 Gorai.011G218700 Gorai.002G262900 Gorai.009G440000 Gorai.012G035800 Gorai.003G155600 Gorai.001G155900 Gorai.007G228300 Gorai.011G256600 Gorai.013G139100 Gorai.011G280800 Gorai.001G107100 Gorai.007G002900 Gorai.008G284600 Gorai.004G168100 Gorai.001G101300 Gorai.003G073100 Gorai.009G212600 Gorai.002G238400 Gorai.009G194700 Gorai.009G242200 Gorai.010G068500 Gorai.001G194500 Gorai.003G111700
Gorai.007G176900 Gorai.001G220600 Gorai.013G199800 Gorai.001G245900 Gorai.005G194700 Gorai.009G329800 Gorai.002G105300 Gorai.004G097000 Gorai.005G211800 Gorai.008G002300 Gorai.005G055100 Gorai.004G212900 Gorai.006G015800 Gorai.009G176400 Gorai.004G075300 Gorai.004G239300 Gorai.005G162300 Gorai.011G019800 Gorai.006G171700 Gorai.007G375600 Gorai.009G396900 Gorai.005G181700 Gorai.009G175300 Gorai.005G069400 Gorai.008G085100
Gorai.009G055900 Gorai.002G046400 Gorai.006G117100 Gorai.007G346700 Gorai.005G233400 Gorai.010G042000 Gorai.006G242600 Gorai.013G146000 Gorai.011G030500 Gorai.001G020300 Gorai.003G160600 Gorai.013G091300 Gorai.001G060400 Gorai.001G013900 Gorai.013G268400 Gorai.N014700 Gorai.005G103300 Gorai.011G044500 Gorai.009G275100 Gorai.008G030200 Gorai.004G076400 Gorai.003G044500 Gorai.004G025900 Gorai.004G089800 Gorai.001G187200
Gorai.005G010700 Gorai.002G198700 Gorai.004G124600 Gorai.002G204700 Gorai.008G256200 Gorai.005G196300 Gorai.012G133300 Gorai.001G213000 Gorai.009G243500 Gorai.007G020800 Gorai.009G249200 Gorai.003G100500 Gorai.006G074300 Gorai.010G076600 Gorai.N007500 Gorai.009G152700 Gorai.004G208800 Gorai.004G186100 Gorai.007G063700 Gorai.002G015400 Gorai.009G303700 Gorai.008G206400 Gorai.008G216100 Gorai.011G027400 Gorai.001G276400
Gorai.005G063500 Gorai.005G066600 Gorai.007G061800 Gorai.005G194800 Gorai.007G357400 Gorai.010G060700 Gorai.013G086200 Gorai.007G120900 Gorai.001G191300 Gorai.009G430200 Gorai.006G158600 Gorai.013G129200 Gorai.005G048100 Gorai.001G109000 Gorai.004G096300 Gorai.005G219000 Gorai.009G250700 Gorai.007G110200 Gorai.010G158900 Gorai.012G082300 Gorai.004G076900 Gorai.011G192400 Gorai.012G089500 Gorai.011G134000 Gorai.002G220500
Gorai.005G010400 Gorai.007G162600 Gorai.006G249800 Gorai.005G227400 Gorai.007G056000 Gorai.004G151300 Gorai.011G057100 Gorai.007G125800 Gorai.007G176500 Gorai.002G031000 Gorai.010G202100 Gorai.010G014300 Gorai.003G152200 Gorai.006G014900 Gorai.009G314400 Gorai.N025800 Gorai.009G148200 Gorai.001G178800 Gorai.009G409700 Gorai.013G211400 Gorai.010G128800 Gorai.011G259700 Gorai.010G078200 Gorai.004G128500 Gorai.007G009200
Gorai.009G360600 Gorai.002G103000 Gorai.005G099500 Gorai.004G212300 Gorai.001G075500 Gorai.005G265000 Gorai.013G098100 Gorai.013G074300 Gorai.001G011900 Gorai.010G033300 Gorai.007G202700 Gorai.011G225000 Gorai.005G005400 Gorai.008G184000 Gorai.002G019600 Gorai.011G076800 Gorai.010G048300 Gorai.006G125000 Gorai.009G022300 Gorai.007G283600 Gorai.006G169700 Gorai.005G127800 Gorai.013G165300 Gorai.010G004400 Gorai.007G260500
Gorai.001G073700 Gorai.003G025300 Gorai.007G374800 Gorai.007G283700 Gorai.006G122100 Gorai.003G117000 Gorai.009G418900 Gorai.013G124700 Gorai.009G355600 Gorai.006G009600 Gorai.005G099600 Gorai.007G338600 Gorai.011G038300 Gorai.N018400 Gorai.002G107200 Gorai.011G075300 Gorai.011G146800 Gorai.012G072600 Gorai.006G131500 Gorai.006G016000 Gorai.004G193400 Gorai.003G053200 Gorai.005G167200 Gorai.008G119000 Gorai.009G406700
Gorai.009G109900 Gorai.005G171000 Gorai.007G218400 Gorai.013G261000 Gorai.007G114500 Gorai.013G178200 Gorai.004G101300 Gorai.004G201800 Gorai.007G157600 Gorai.008G018200 Gorai.003G113600 Gorai.006G174000 Gorai.009G145200 Gorai.005G090400 Gorai.009G049600 Gorai.013G106400 Gorai.002G203300 Gorai.004G006500 Gorai.009G288100 Gorai.003G025000 Gorai.006G158100 Gorai.008G053900 Gorai.004G205500 Gorai.011G287500 Gorai.007G135800
Gorai.013G088900 Gorai.013G137000 Gorai.004G025800 Gorai.009G387200 Gorai.004G212800 Gorai.013G209300 Gorai.013G159700 Gorai.006G022600 Gorai.007G136300 Gorai.006G248400 Gorai.012G101500 Gorai.013G159400 Gorai.001G142800 Gorai.007G215600 Gorai.009G032200 Gorai.013G093900 Gorai.003G125000 Gorai.013G068800 Gorai.005G064600 Gorai.008G035800 Gorai.002G008500 Gorai.008G141500 Gorai.008G215000 Gorai.008G206600 Gorai.007G172800
Gorai.002G229400 Gorai.007G176600 Gorai.005G068000 Gorai.007G274400 Gorai.007G201600 Gorai.012G179500 Gorai.006G069400 Gorai.001G172000 Gorai.005G082800 Gorai.006G137200 Gorai.011G284700 Gorai.003G051500 Gorai.N001300 Gorai.004G265300 Gorai.011G268700 Gorai.004G124300 Gorai.001G218200 Gorai.003G150000 Gorai.001G189700 Gorai.006G178500 Gorai.008G147200 Gorai.009G100400 Gorai.012G053900 Gorai.006G065600 Gorai.013G177200
Gorai.001G254300 Gorai.009G230300 Gorai.001G257500 Gorai.003G184500 Gorai.003G071900 Gorai.013G116000 Gorai.007G312000 Gorai.001G262400 Gorai.013G144700 Gorai.002G083100 Gorai.011G001000 Gorai.004G188600 Gorai.009G433900 Gorai.006G269500 Gorai.010G204300 Gorai.013G232900 Gorai.007G013400 Gorai.009G213400 Gorai.002G058400 Gorai.005G146300 Gorai.005G046100 Gorai.011G169900 Gorai.007G024900 Gorai.010G202900 Gorai.001G205100
Gorai.007G196300 Gorai.004G040100 Gorai.013G037700 Gorai.008G064600 Gorai.008G018400 Gorai.013G150300 Gorai.009G427700 Gorai.012G169400 Gorai.009G222300 Gorai.002G003800 Gorai.002G055000 Gorai.008G021300 Gorai.011G263800 Gorai.004G265200 Gorai.004G244200 Gorai.002G114900 Gorai.004G104800 Gorai.001G077700 Gorai.009G371400 Gorai.005G232500 Gorai.002G123100 Gorai.005G098700 Gorai.005G065700 Gorai.001G035400 Gorai.008G056900
Gorai.002G262600 Gorai.004G130600 Gorai.010G227900 Gorai.012G096900 Gorai.012G057800 Gorai.002G225000 Gorai.011G144800 Gorai.002G153800 Gorai.009G251300 Gorai.006G035300 Gorai.010G187100 Gorai.013G039800 Gorai.004G212000 Gorai.003G038900 Gorai.008G298600 Gorai.006G219100 Gorai.001G021400 Gorai.007G281000 Gorai.009G297000 Gorai.002G244000 Gorai.004G139100 Gorai.003G039400 Gorai.009G049400 Gorai.003G023900 Gorai.010G035600
Gorai.009G449000 Gorai.004G292300 Gorai.010G118800 Gorai.008G182300 Gorai.004G150600 Gorai.012G025900 Gorai.010G118200 Gorai.004G017600 Gorai.008G049900 Gorai.003G069500 Gorai.004G074300 Gorai.013G126300 Gorai.006G081900 Gorai.003G092100 Gorai.008G032000 Gorai.002G258500 Gorai.005G211600 Gorai.010G003000 Gorai.007G134200 Gorai.010G123900 Gorai.N009900 Gorai.012G091200 Gorai.009G014700 Gorai.012G099600 Gorai.008G286200
Gorai.002G202100 Gorai.013G108900 Gorai.002G153300 Gorai.002G085800 Gorai.009G398900 Gorai.010G064200 Gorai.001G103400 Gorai.005G174700 Gorai.001G035700 Gorai.007G095400 Gorai.012G176400 Gorai.008G027500 Gorai.001G263000 Gorai.012G099500 Gorai.012G180400 Gorai.005G095700 Gorai.003G166700 Gorai.008G010200 Gorai.008G274600 Gorai.009G106700 Gorai.006G087100 Gorai.002G150800 Gorai.006G148600 Gorai.006G080900 Gorai.007G152200
Gorai.009G245100 Gorai.006G203600 Gorai.005G009100 Gorai.006G212300 Gorai.013G126800 Gorai.012G135800 Gorai.013G033500 Gorai.002G199400 Gorai.002G151700 Gorai.006G098500 Gorai.003G152300 Gorai.009G443600 Gorai.008G139900 Gorai.009G302500 Gorai.005G134500 Gorai.006G015900 Gorai.012G134900 Gorai.006G026300 Gorai.009G267100 Gorai.006G104900 Gorai.006G207600 Gorai.011G068300 Gorai.009G222400 Gorai.003G117800 Gorai.004G134100
Gorai.011G102900 Gorai.001G069700 Gorai.005G013000 Gorai.003G048700 Gorai.005G255900 Gorai.007G193300 Gorai.009G394400 Gorai.009G391500 Gorai.012G101200 Gorai.008G080900 Gorai.007G010900 Gorai.008G018300 Gorai.006G025300 Gorai.004G131000 Gorai.008G099600 Gorai.005G102900 Gorai.001G145800 Gorai.001G066900 Gorai.005G244100 Gorai.011G162200 Gorai.006G016300 Gorai.001G245600 Gorai.004G034000 Gorai.006G261100 Gorai.008G201900
Gorai.010G163100 Gorai.008G293600 Gorai.001G244800 Gorai.004G285000 Gorai.008G107100 Gorai.001G119200 Gorai.004G144500 Gorai.001G177900 Gorai.006G183800 Gorai.003G112600 Gorai.003G044700 Gorai.009G031200 Gorai.004G293900 Gorai.013G181600 Gorai.012G136700 Gorai.004G220700 Gorai.001G185800 Gorai.007G183300 Gorai.008G226700 Gorai.004G033900
